Glycolysis / Gluconeogenesis in Gulbenkiania indica DSM 17901
Subsystem of EMBL GEMs Gulbenkiania indica DSM 17901, a genome-scale metabolic model of Gulbenkiania indica DSM 17901. It holds 16 reactions and 20 genes.
The model file names no subsystems; reactions are grouped by the subsystem or pathway that their identifiers have in BiGG, VMH, KEGG or MetaCyc, so a group may be only a fragment of its pathway.

- Ethanol + NADP+ <-> Acetaldehyde + H+ + NADPH in the cytosol. Alcohol dehydrogenase (ethanol, NADP) (EC 1.1.1.1, 1.1.1.184, 1.1.1.2), encoded by WP_055434364.1.
- D-Glycerate 2-phosphate <-> H2O + Phosphoenolpyruvate in the cytosol. Enolase (EC 4.2.1.11), encoded by WP_054284662.1.
- ADP + H+ + Phosphoenolpyruvate -> ATP + Pyruvate in the cytosol. Pyruvate kinase (EC 2.7.1.40), encoded by WP_054284703.1.
- CoA + NAD+ + Pyruvate -> Acetyl-CoA + CO2 + NADH in the cytosol. Pyruvate dehydrogenase (EC 2.3.1.12), encoded by (WP_054286587.1 and WP_055433377.1 and WP_055433378.1) or (WP_055433375.1 and WP_055433377.1 and WP_055433378.1).
- ATP + H2O + Pyruvate -> AMP + 2 H+ + Phosphoenolpyruvate + Phosphate in the cytosol. Phosphoenolpyruvate synthase (EC 2.7.9.2), encoded by WP_054284544.1.
- D-Fructose 1,6-bisphosphate <-> Dihydroxyacetone phosphate + Glyceraldehyde 3-phosphate in the cytosol. Fructose-bisphosphate aldolase (EC 4.1.2.13), encoded by WP_054285591.1.
- Dihydroxyacetone phosphate <-> Glyceraldehyde 3-phosphate in the cytosol. Triose-phosphate isomerase (EC 5.3.1.1), encoded by WP_072242908.1.
- Glyceraldehyde 3-phosphate + NAD+ + Phosphate <-> 3-Phospho-D-glyceroyl phosphate + H+ + NADH in the cytosol. Glyceraldehyde-3-phosphate dehydrogenase (EC 1.2.1.59), encoded by WP_055433821.1.
- 3-Phospho-D-glycerate + ATP <-> 3-Phospho-D-glyceroyl phosphate + ADP in the cytosol. Phosphoglycerate kinase (EC 2.7.2.3), encoded by WP_055433820.1.
- D-Fructose 1,6-bisphosphate + H2O -> D-Fructose 6-phosphate + Phosphate in the cytosol. Fructose-bisphosphatase (EC 3.1.3.11), encoded by WP_055434099.1.
- D-Glucose 6-phosphate <-> D-Fructose 6-phosphate in the cytosol. Glucose-6-phosphate isomerase (EC 5.3.1.9), encoded by WP_055434117.1.
- D-Glucose 1-phosphate + H2O -> D-Glucose + Phosphate in the periplasm. Glucose-1-phosphatase (EC 3.1.3.10), no gene assigned.
- D-Glycerate 2-phosphate <-> 3-Phospho-D-glycerate in the cytosol. Phosphoglycerate mutase (EC 5.4.2.12), encoded by WP_055433571.1 or WP_055434094.1 or WP_055434140.1 or WP_055434194.1.
- Glycogen + Phosphate -> D-Glucose 1-phosphate in the cytosol. Glycogen phosphorylase, no gene assigned.
- ATP + D-Glucose 1-phosphate + H+ -> ADPglucose + Diphosphate in the cytosol. Glucose-1-phosphate adenylyltransferase (EC 2.7.7.27), encoded by WP_055434241.1.
- ADPglucose -> ADP + Glycogen + H+ in the cytosol. Glycogen synthase (ADPGlc) (EC 2.4.1.21), encoded by WP_055433284.1.